Organism: Halomonas ventosae. Proteins placed by automatic annotation (unreviewed entries).

Sub-pathway: alpha-ribazole from 5,6-dimethylbenzimidazole
Step 1 of 2: nicotinate-nucleotide--dimethylbenzimidazole phosphoribosyltransferase (EC 2.4.2.21). Genes: cobT (BCL64_10195, A0A2T0VS30)
  5,6-dimethylbenzimidazole + nicotinate beta-D-ribonucleotide = alpha-ribazole 5'-phosphate + nicotinate + H(+) [RHEA:11196]

Pathway: alpha-ribazole biosynthesis (nucleoside biosynthesis) in Halomonas ventosae.
